A KEGG organism pathway
Organism: Cellulophaga baltica NN016038 (Prokaryotes > Bacteria > Bacteroidota > Cellulophaga)
Derived from the reference map by orthology, which does not show that the pathway is active here.

[Reaction sequence 1]
(1) Pyruvate => (S)-2-Acetolactate. (S)-2-Acetolactate + CO2 <=> 2 Pyruvate (R00226, EC 2.2.1.6). Catalysed by acetolactate synthase I/II/III large subunit: M667_14945; acetolactate synthase I/III small subunit: M667_14955.
(2) (S)-2-Acetolactate <=> 3-Hydroxy-3-methyl-2-oxobutanoic acid (R05071, EC 1.1.1.86). Catalysed by ketol-acid reductoisomerase: M667_14960.
(3) 3-Hydroxy-3-methyl-2-oxobutanoic acid <=> (R)-2,3-Dihydroxy-3-methylbutanoate. (R)-2,3-Dihydroxy-3-methylbutanoate + NADP+ <=> 3-Hydroxy-3-methyl-2-oxobutanoic acid + NADPH + H+ (R04440, EC 1.1.1.86). Catalysed by ketol-acid reductoisomerase: M667_14960.
  Alternative to steps 2-3: (S)-2-Acetolactate => (R)-2,3-Dihydroxy-3-methylbutanoate. (R)-2,3-Dihydroxy-3-methylbutanoate + NADP+ <=> (S)-2-Acetolactate + NADPH + H+ (R04439, EC 1.1.1.86). Catalysed by ketol-acid reductoisomerase: M667_14960.
(4) (R)-2,3-Dihydroxy-3-methylbutanoate => 3-Methyl-2-oxobutanoic acid. (R)-2,3-Dihydroxy-3-methylbutanoate <=> 3-Methyl-2-oxobutanoic acid + H2O (R04441, EC 4.2.1.9). Catalysed by dihydroxy-acid dehydratase: M667_14940.
(5) 3-Methyl-2-oxobutanoic acid => L-Valine. L-Valine + 2-Oxoglutarate <=> 3-Methyl-2-oxobutanoic acid + L-Glutamate (R01214, EC 2.6.1.42). Catalysed by branched-chain amino acid aminotransferase: M667_13510, M667_19315.
(6) New starting compound: 2-Oxobutanoate => (S)-2-Aceto-2-hydroxybutanoate. Pyruvate + 2-Oxobutanoate <=> (S)-2-Aceto-2-hydroxybutanoate + CO2 (R08648, EC 2.2.1.6). Catalysed by acetolactate synthase I/II/III large subunit: M667_14945; acetolactate synthase I/III small subunit: M667_14955.
(7) (S)-2-Aceto-2-hydroxybutanoate <=> (R)-3-Hydroxy-3-methyl-2-oxopentanoate (R05069, EC 1.1.1.86). Catalysed by ketol-acid reductoisomerase: M667_14960.
(8) (R)-3-Hydroxy-3-methyl-2-oxopentanoate <=> (R)-2,3-Dihydroxy-3-methylpentanoate. (R)-2,3-Dihydroxy-3-methylpentanoate + NADP+ <=> (R)-3-Hydroxy-3-methyl-2-oxopentanoate + NADPH + H+ (R05068, EC 1.1.1.86). Catalysed by ketol-acid reductoisomerase: M667_14960.
(9) (R)-2,3-Dihydroxy-3-methylpentanoate => (S)-3-Methyl-2-oxopentanoic acid. (R)-2,3-Dihydroxy-3-methylpentanoate <=> (S)-3-Methyl-2-oxopentanoic acid + H2O (R05070, EC 4.2.1.9). Catalysed by dihydroxy-acid dehydratase: M667_14940.
(10) (S)-3-Methyl-2-oxopentanoic acid => L-Isoleucine. L-Isoleucine + 2-Oxoglutarate <=> (S)-3-Methyl-2-oxopentanoic acid + L-Glutamate (R02199, EC 2.6.1.42). Catalysed by branched-chain amino acid aminotransferase: M667_13510, M667_19315.

[Reaction sequence 2]
(1) Pyruvate => (R)-2-Methylmalate. Acetyl-CoA + Pyruvate + H2O <=> (R)-2-Methylmalate + CoA (R07399, EC 2.3.3.21). Catalysed by (R)-citramalate synthase: M667_15080.
(2) (R)-2-Methylmalate => 2-Methylmaleate. (R)-2-Methylmalate <=> 2-Methylmaleate + H2O (R03896, EC 4.2.1.35). Catalysed by 3-isopropylmalate/(R)-2-methylmalate dehydratase large subunit: M667_15090; 3-isopropylmalate/(R)-2-methylmalate dehydratase small subunit: M667_15085.
(3) 2-Methylmaleate => D-erythro-3-Methylmalate. 2-Methylmaleate + H2O <=> D-erythro-3-Methylmalate (R03898, EC 4.2.1.35). Catalysed by 3-isopropylmalate/(R)-2-methylmalate dehydratase large subunit: M667_15090; 3-isopropylmalate/(R)-2-methylmalate dehydratase small subunit: M667_15085.
(4) D-erythro-3-Methylmalate => 2-Oxobutanoate. 2-Oxobutanoate + CO2 + NADH + H+ <=> D-erythro-3-Methylmalate + NAD+ (R00994, EC 1.1.1.85). Catalysed by 3-isopropylmalate dehydrogenase: M667_13710, M667_15075.

[Reaction sequence 3 (genes listed for only part of it)]
(1) 3-Methyl-2-oxobutanoic acid + Acetyl-CoA => alpha-Isopropylmalate. Reaction R01213. No gene is listed for this step.
(2) alpha-Isopropylmalate <=> (2R,3S)-3-Isopropylmalate. alpha-Isopropylmalate <=> 2-Isopropylmaleate + H2O (R03968, EC 4.2.1.33). Catalysed by 3-isopropylmalate/(R)-2-methylmalate dehydratase large subunit: M667_15090; 3-isopropylmalate/(R)-2-methylmalate dehydratase small subunit: M667_15085. Then: (2R,3S)-3-Isopropylmalate <=> 2-Isopropylmaleate + H2O (R04001, EC 4.2.1.33). Catalysed by 3-isopropylmalate/(R)-2-methylmalate dehydratase large subunit: M667_15090; 3-isopropylmalate/(R)-2-methylmalate dehydratase small subunit: M667_15085.
(3) (2R,3S)-3-Isopropylmalate => 4-Methyl-2-oxopentanoate. (2R,3S)-3-Isopropylmalate + NAD+ <=> (2S)-2-Isopropyl-3-oxosuccinate + NADH + H+ (R04426, EC 1.1.1.85). Catalysed by 3-isopropylmalate dehydrogenase: M667_13710, M667_15075. Then: 4-Methyl-2-oxopentanoate + CO2 <=> (2S)-2-Isopropyl-3-oxosuccinate (R01652). Non-enzymatic.

[Further reactions]
  L-Threonine => 2-Oxobutanoate. L-Threonine <=> 2-Oxobutanoate + Ammonia (R00996, EC 4.3.1.19). Catalysed by threonine dehydratase: M667_14965.
  L-Leucine <=> 4-Methyl-2-oxopentanoate. L-Leucine + 2-Oxoglutarate <=> 4-Methyl-2-oxopentanoate + L-Glutamate (R01090, EC 2.6.1.42). Catalysed by branched-chain amino acid aminotransferase: M667_13510, M667_19315.

This pathway is Valine, leucine and isoleucine biosynthesis - Cellulophaga baltica NN016038.
KEGG pathway cbal00290
Class: Metabolism > Amino acid metabolism

[Modules complete in this genome]
  Valine/isoleucine biosynthesis, pyruvate => valine / 2-oxobutanoate => isoleucine (M00019)
  Isoleucine biosynthesis, pyruvate => 2-oxobutanoate (M00535)
  Isoleucine biosynthesis, threonine => 2-oxobutanoate => isoleucine (M00570)
